Severe drought

Organism: Humulus lupulus
Source: Plant Reactome R-HLH-9928831

Inferred computationally, by protein orthology, from the curated rice pathway; names of forms and residue numbers follow that pathway's proteins.

Part of: Flowering under drought stress

Steps (the source gives no order):

Reaction 1: Expression of Ehd1
Outputs: HUMLU_hap_000719F_006.g2.t1
Compartment: nucleoplasm

Reaction 2: Translocation of RCN:14-3-3 tetramer
Inputs: RCN:14-3-3 tetramer [cytosol]
Outputs: RCN:14-3-3 tetramer [nucleoplasm]
Where:
  RCN:14-3-3 tetramer = complex of 2 HUMLU_hap_001237F_005.g1.t1, 2 Ghost homologue of RCN1

Members (2): HUMLU_hap_000719F_006.g2.t1, HUMLU_hap_001237F_005.g1.t1